Selenocompound metabolism - Streptomyces lincolnensis
KEGG pathway sls00450
Organism: Streptomyces lincolnensis (Prokaryotes > Bacteria > Actinomycetota > Streptomyces)
Derived from the reference map by orthology, which does not show that the pathway is active here.
Class: Metabolism > Metabolism of other amino acids

Reactions:
- L-Selenocysteine => L-Alanine + Hydrogen selenide. L-Selenocysteine + Reduced acceptor <=> Hydrogen selenide + L-Alanine + Acceptor (R03599, EC 4.4.1.16). Catalysed by cysteine desulfurase / selenocysteine lyase: SLINC_1327, SLINC_2217.
- Selenate => Adenylyl selenate. ATP + Selenate <=> Diphosphate + Adenylyl selenate (R04929, EC 2.7.7.4). Catalysed by sulfate adenylyltransferase subunit 1: SLINC_6591, SLINC_6836; sulfate adenylyltransferase subunit 2: SLINC_6592, SLINC_6837.
- Se-Methyl-L-selenocysteine => Methaneselenol. Se-Methyl-L-selenocysteine + H2O <=> Pyruvate + Ammonia + Methaneselenol (R09366, EC 4.4.1.1). Catalysed by cystathionine gamma-lyase: SLINC_4229.
- L-Selenocysteine => L-Selenocystathionine. O-Phosphorylhomoserine + L-Selenocysteine <=> L-Selenocystathionine + Orthophosphate (R04944, EC 2.5.1.48). Catalysed by cystathionine gamma-synthase: SLINC_5339.
- L-Selenocystathionine => Selenohomocysteine. L-Selenocystathionine + H2O <=> Selenohomocysteine + Ammonia + Pyruvate (R04941, EC 4.4.1.13). Catalysed by cysteine-S-conjugate beta-lyase: SLINC_7805.
- Selenohomocysteine => L-Selenomethionine. Selenohomocysteine + 5-Methyltetrahydropteroyltri-L-glutamate <=> L-Selenomethionine + Tetrahydropteroyltri-L-glutamate (R09365, EC 2.1.1.13, 2.1.1.14). Catalysed by 5-methyltetrahydrofolate--homocysteine methyltransferase: SLINC_1873, SLINC_5448; 5-methyltetrahydropteroyltriglutamate--homocysteine methyltransferase: SLINC_7606.
- L-Selenomethionine => Methaneselenol. L-Selenomethionine + H2O <=> Methaneselenol + Ammonia + 2-Oxobutanoate (R04770, EC 4.4.1.1). Catalysed by cystathionine gamma-lyase: SLINC_4229.
- L-Selenomethionine => Selenomethionyl-tRNA(Met). ATP + L-Selenomethionine + tRNA(Met) <=> AMP + Diphosphate + Selenomethionyl-tRNA(Met) (R04773, EC 6.1.1.10). Catalysed by methionyl-tRNA synthetase: SLINC_4366.
- L-Selenocysteine => L-Selenocystathionine. O-Succinyl-L-homoserine + L-Selenocysteine <=> L-Selenocystathionine + Succinate (R04946, EC 2.5.1.48). Catalysed by cystathionine gamma-synthase: SLINC_5339.
- Selenite => Hydrogen selenide. Hydrogen selenide + 3 NADP+ + 3 H2O <=> Selenite + 3 NADPH + 5 H+ (R03596, EC 1.8.1.9). Catalysed by thioredoxin reductase (NADPH): SLINC_0466, SLINC_3662, SLINC_4263.
- Methylselenic acid => Methaneselenol. 2 NADPH + 2 H+ + Methylselenic acid <=> 2 NADP+ + 2 H2O + Methaneselenol (R09372, EC 1.8.1.9). Catalysed by thioredoxin reductase (NADPH): SLINC_0466, SLINC_3662, SLINC_4263.
